A KEGG organism pathway
Organism: Leishmania orientalis (Eukaryotes > Protists > Euglenozoa > Kinetoplasts)
The steps and any description are KEGG's general ones. This genome's genes are matched to them by orthology.

Genes
* LSCM4_01639 (92357621): DNA polymerase epsilon subunit 1 [K02324; EC 2.7.7.7]
* LSCM4_01353 (92357341): DNA polymerase epsilon subunit 2 [K02325; EC 2.7.7.7]
* LSCM4_02489 (92358452): DNA polymerase delta subunit 1 [K02327; EC 2.7.7.7]
* LSCM4_04494 (92360412): DNA polymerase delta subunit 2 [K02328]
* LSCM4_07407 (92363232): DNA polymerase beta [K02330; EC 2.7.7.7, 4.2.99.-]
* LSCM4_07408 (92363233): DNA polymerase beta [K02330; EC 2.7.7.7, 4.2.99.-]
* LSCM4_03975 (92359901): A/G-specific adenine glycosylase [K03575; EC 3.2.2.31]
* LSCM4_07050 (92362889): uracil-DNA glycosylase [K03648; EC 3.2.2.27]
* LSCM4_00943 (92356943): N-glycosylase/DNA lyase [K03660; EC 3.2.2.-, 4.2.99.18]
* LSCM4_04099 (92360022): flap endonuclease-1 [K04799; EC 3.1.-.-]
* LSCM4_01937 (92357910): bifunctional polynucleotide phosphatase/kinase [K08073; EC 3.1.3.32, 2.7.1.78]
* LSCM4_02274 (92358241): DNA ligase 1 [K10747; EC 6.5.1.1, 6.5.1.6, 6.5.1.7]
* LSCM4_05385 (92361261): replication factor C subunit 1 [K10754]
* LSCM4_02180 (92358148): replication factor C subunit 2/4 [K10755]
* LSCM4_04126 (92360049): replication factor C subunit 2/4 [K10755]
* LSCM4_00718 (92356727): replication factor C subunit 3/5 [K10756]
* LSCM4_01516 (92357499): replication factor C subunit 3/5 [K10756]
* LSCM4_05603 (92361474): AP endonuclease 1 [K10771; EC 3.1.11.2]
* LSCM4_06696 (92362544): endonuclease III [K10773; EC 3.2.2.-, 4.2.99.18]
* LSCM4_02636 (92358597): tyrosyl-DNA phosphodiesterase 1 [K10862; EC 3.1.4.-]
* LSCM4_03506 (92359440): aprataxin [K10863; EC 3.6.1.70, 3.6.1.71, 3.6.1.72]

Name of this pathway: Base excision repair - Leishmania orientalis
KEGG pathway loi03410
Class: Genetic Information Processing > Replication and repair

Base excision repair (BER) is the predominant DNA damage repair pathway for the processing of small base lesions, derived from oxidation and alkylation damages. BER is normally defined as DNA repair initiated by lesion-specific DNA glycosylases and completed by either of the two sub-pathways: short-patch BER where only one nucleotide is replaced and long-patch BER where 2-13 nucleotides are replaced. Each sub-pathway of BER relies on the formation of protein complexes that assemble at the site of the DNA lesion and facilitate repair in a coordinated fashion. This process of complex formation appears to provide an increase in specificity and efficiency to the BER pathway, thereby facilitating the maintenance of genome integrity by preventing the accumulation of highly toxic repair intermediates.
